# Pyrimidine metabolism - Rhodococcus sp. 008
KEGG pathway rhod00240
Organism: Rhodococcus sp. 008 (Prokaryotes > Bacteria > Actinomycetota > Rhodococcus)
Genes are placed on KEGG's reference pathway by orthology. The organism may not use every step.
Class: Metabolism > Nucleotide metabolism

Pyrimidine deoxyribonucleotide biosynthesis, UDP => dTTP (module M00938, complete in this genome):
Step 1: UDP => dUDP. dUDP + Thioredoxin disulfide + H2O <=> Thioredoxin + UDP (R02018, EC 1.17.4.1). Catalysed by ribonucleoside-diphosphate reductase alpha chain: AOT96_22480; ribonucleoside-diphosphate reductase beta chain: AOT96_20215, AOT96_22495, AOT96_30655.
Step 2: dUDP <=> dUTP. ATP + dUDP <=> ADP + dUTP (R02331, EC 2.7.4.6). Catalysed by nucleoside-diphosphate kinase: AOT96_29345.
Step 3: dUTP => dUMP. dUTP + H2O <=> dUMP + Diphosphate (R02100, EC 3.6.1.23). Catalysed by dUTP diphosphatase: AOT96_24430.
Step 4: dUMP => dTMP. dUMP + 5,10-Methylenetetrahydrofolate <=> Dihydrofolate + dTMP (R02101, EC 2.1.1.45). Catalysed by thymidylate synthase: AOT96_02515. Alternatively: 5,10-Methylenetetrahydrofolate + dUMP + NADPH + H+ <=> Tetrahydrofolate + dTMP + NADP+ (R06613, EC 2.1.1.148). Catalysed by thymidylate synthase (FAD): thyX (AOT96_23995).
Step 5: dTMP => dTDP. ATP + dTMP <=> ADP + dTDP (R02094, EC 2.7.4.9). Catalysed by dTMP kinase: AOT96_21195.
Step 6: dTDP <=> dTTP. ATP + dTDP <=> ADP + dTTP (R02093, EC 2.7.4.6). Catalysed by nucleoside-diphosphate kinase: AOT96_29345.

Pyrimidine ribonucleotide biosynthesis, UMP => UDP/UTP,CDP/CTP (module M00052, complete in this genome):
Step 1: UMP <=> UDP. ATP + UMP <=> ADP + UDP (R00158, EC 2.7.4.22). Catalysed by uridylate kinase: pyrH (AOT96_23110).
Step 2: UDP <=> UTP. ATP + UDP <=> ADP + UTP (R00156, EC 2.7.4.6). Catalysed by nucleoside-diphosphate kinase: AOT96_29345.
Step 3: UTP => CTP. ATP + UTP + Ammonia <=> ADP + Orthophosphate + CTP (R00571, EC 6.3.4.2). Catalysed by CTP synthase: AOT96_26455. Alternatively: ATP + UTP + L-Glutamine + H2O <=> ADP + Orthophosphate + CTP + L-Glutamate (R00573, EC 6.3.4.2). Catalysed by CTP synthase: AOT96_26455.
Step 4: CTP <=> CDP. ATP + CDP <=> ADP + CTP (R00570, EC 2.7.4.6). Catalysed by nucleoside-diphosphate kinase: AOT96_29345.

Deoxyribonucleotide biosynthesis, ADP/GDP/CDP/UDP => dATP/dGTP/dCTP/dUTP (module M00053, complete in this genome):
Step 1: ADP => dADP. dADP + Thioredoxin disulfide + H2O <=> Thioredoxin + ADP (R02017, EC 1.17.4.1). Catalysed by ribonucleoside-diphosphate reductase alpha chain: AOT96_22480; ribonucleoside-diphosphate reductase beta chain: AOT96_20215, AOT96_22495, AOT96_30655.
Step 2: dADP => dATP. ATP + dADP <=> ADP + dATP (R01137, EC 2.7.4.6). Catalysed by nucleoside-diphosphate kinase: AOT96_29345.
Step 3: New starting compound: GDP => dGDP. dGDP + Thioredoxin disulfide + H2O <=> GDP + Thioredoxin (R02019, EC 1.17.4.1). Catalysed by ribonucleoside-diphosphate reductase alpha chain: AOT96_22480; ribonucleoside-diphosphate reductase beta chain: AOT96_20215, AOT96_22495, AOT96_30655.
Step 4: dGDP => dGTP. ATP + dGDP <=> ADP + dGTP (R01857, EC 2.7.4.6). Catalysed by nucleoside-diphosphate kinase: AOT96_29345.
Step 5: New starting compound: CDP => dCDP. dCDP + Thioredoxin disulfide + H2O <=> Thioredoxin + CDP (R02024, EC 1.17.4.1). Catalysed by ribonucleoside-diphosphate reductase alpha chain: AOT96_22480; ribonucleoside-diphosphate reductase beta chain: AOT96_20215, AOT96_22495, AOT96_30655.
Step 6: dCDP <=> dCTP. ATP + dCDP <=> ADP + dCTP (R02326, EC 2.7.4.6). Catalysed by nucleoside-diphosphate kinase: AOT96_29345.
Step 7: New starting compound: UDP => dUDP. Reaction R02018 (AOT96_22480, AOT96_20215, AOT96_22495, AOT96_30655), as in step 1 of module M00938.
Step 8: dUDP <=> dUTP. Reaction R02331 (AOT96_29345), as in step 2 of module M00938.

De novo pyrimidine biosynthesis, glutamine (+ PRPP) => UMP (module M00051, partly present):
Step 1: L-Glutamine => Carbamoyl phosphate. 2 ATP + L-Glutamine + HCO3- + H2O <=> 2 ADP + Orthophosphate + L-Glutamate + Carbamoyl phosphate (R00575, EC 6.3.5.5). Catalysed by carbamoyl-phosphate synthase large subunit: carB (AOT96_25170); carbamoyl-phosphate synthase small subunit: AOT96_25165.
Step 2: Carbamoyl phosphate => N-Carbamoyl-L-aspartate. Carbamoyl phosphate + L-Aspartate <=> Orthophosphate + N-Carbamoyl-L-aspartate (R01397, EC 2.1.3.2). Catalysed by aspartate carbamoyltransferase catalytic subunit: AOT96_25150.
Step 3: N-Carbamoyl-L-aspartate <=> (S)-Dihydroorotate. (S)-Dihydroorotate + H2O <=> N-Carbamoyl-L-aspartate (R01993, EC 3.5.2.3). Catalysed by dihydroorotase: pyrC (AOT96_25155).
Step 4: (S)-Dihydroorotate <=> Orotate. (S)-Dihydroorotate + Quinone <=> Orotate + Hydroquinone (R01868, EC 1.3.5.2). Catalysed by dihydroorotate dehydrogenase: AOT96_26200.
Step 5: Orotate + 5-Phospho-alpha-D-ribose 1-diphosphate <=> Orotidine 5'-phosphate. Orotidine 5'-phosphate + Diphosphate <=> Orotate + 5-Phospho-alpha-D-ribose 1-diphosphate (R01870, EC 2.4.2.10). Catalysed by orotate phosphoribosyltransferase: AOT96_17475.
Step 6: Orotidine 5'-phosphate => UMP. Orotidine 5'-phosphate <=> UMP + CO2 (R00965, EC 4.1.1.23). Catalysed by orotidine-5'-phosphate decarboxylase: AOT96_25175.

Further reactions:
- 3-Oxopropanoate => 3-Hydroxypropanoate. 3-Hydroxypropanoate + NADP+ <=> 3-Oxopropanoate + NADPH + H+ (R09289, EC 1.1.1.-). Catalysed by 3-hydroxypropanoate dehydrogenase: AOT96_04655.
- Uracil => UMP. UMP + Diphosphate <=> Uracil + 5-Phospho-alpha-D-ribose 1-diphosphate (R00966, EC 2.4.2.9). Catalysed by uracil phosphoribosyltransferase: AOT96_09780, AOT96_20720; pyrimidine operon attenuation protein / uracil phosphoribosyltransferase: AOT96_25145.
- UMP => Uridine. UMP + H2O <=> Uridine + Orthophosphate (R00963, EC 3.1.3.5). Catalysed by 5'-nucleotidase: AOT96_12130, AOT96_17645; 5'-nucleotidase: AOT96_17755.
- Uridine => UMP. ATP + Uridine <=> ADP + UMP (R00964, EC 2.7.1.48). Catalysed by uridine kinase: AOT96_17315.
- Barbiturate <=> 3-Oxo-3-ureidopropanoate. Barbiturate + H2O <=> 3-Oxo-3-ureidopropanoate (R02139, EC 3.5.2.1). Catalysed by barbiturase: AOT96_09775.
- 3-Oxo-3-ureidopropanoate => Urea + Malonate. 3-Oxo-3-ureidopropanoate + H2O <=> Malonate + Urea (R07629, EC 3.5.1.95). Catalysed by ureidomalonase: AOT96_09770.
- Uridine => UMP. UTP + Uridine <=> UDP + UMP (R00967). Catalysed by uridine kinase: AOT96_17315.
- Uridine => UMP. GTP + Uridine <=> GDP + UMP (R00968, EC 2.7.1.48). Catalysed by uridine kinase: AOT96_17315.
- Uridine => UMP. ITP + Uridine <=> IDP + UMP (R00970). Catalysed by uridine kinase: AOT96_17315.
- Uridine => UMP. dGTP + Uridine <=> dGDP + UMP (R01880). Catalysed by uridine kinase: AOT96_17315.
- Uridine => UMP. dTTP + Uridine <=> dTDP + UMP (R02097). Catalysed by uridine kinase: AOT96_17315.
- Uridine => UMP. dCTP + Uridine <=> dCDP + UMP (R02327). Catalysed by uridine kinase: AOT96_17315.
- Uridine => UMP. dUTP + Uridine <=> dUDP + UMP (R02332). Catalysed by uridine kinase: AOT96_17315.
- 5-Methylbarbiturate <=> 3-Oxo-3-ureidoisobutyrate. 5-Methylbarbiturate + H2O <=> 3-Oxo-3-ureidoisobutyrate (R10777, EC 3.5.2.1). Catalysed by barbiturase: AOT96_09775.
- 3-Oxo-3-ureidoisobutyrate => Urea + Methylmalonate. 3-Oxo-3-ureidoisobutyrate + H2O <=> Methylmalonate + Urea (R10778, EC 3.5.1.95). Catalysed by ureidomalonase: AOT96_09770.
- dUMP => dUDP. ATP + dUMP <=> ADP + dUDP (R02098, EC 2.7.4.9). Catalysed by dTMP kinase: AOT96_21195.
- dUMP => Deoxyuridine. dUMP + H2O <=> Deoxyuridine + Orthophosphate (R02102, EC 3.1.3.5). Catalysed by 5'-nucleotidase: AOT96_12130, AOT96_17645; 5'-nucleotidase: AOT96_17755.
- Deoxyuridine <=> Uracil. Deoxyuridine + Orthophosphate <=> Uracil + 2-Deoxy-D-ribose 1-phosphate (R02484, EC 2.4.2.4). Catalysed by thymidine phosphorylase: AOT96_20685.
- dTMP => Thymidine. dTMP + H2O <=> Thymidine + Orthophosphate (R01569, EC 3.1.3.5). Catalysed by 5'-nucleotidase: AOT96_12130, AOT96_17645; 5'-nucleotidase: AOT96_17755.
- Thymidine <=> Thymine + 2-Deoxy-D-ribose 1-phosphate. Thymidine + Orthophosphate <=> Thymine + 2-Deoxy-D-ribose 1-phosphate (R01570, EC 2.4.2.4). Catalysed by thymidine phosphorylase: AOT96_20685.
- dTTP => dTMP. dTTP + H2O <=> dTMP + Diphosphate (R11323, EC 3.6.1.9, 3.6.1.-). Catalysed by nucleoside triphosphate diphosphatase: AOT96_01695; nucleoside triphosphate pyrophosphatase: AOT96_21010.
- UTP => UMP. UTP + H2O <=> UMP + Diphosphate (R00662, EC 3.6.1.9, 3.6.1.-). Catalysed by nucleoside triphosphate diphosphatase: AOT96_01695; nucleoside triphosphate pyrophosphatase: AOT96_21010.
- CTP => CMP. CTP + H2O <=> CMP + Diphosphate (R00515, EC 3.6.1.9, 3.6.1.-). Catalysed by nucleoside triphosphate diphosphatase: AOT96_01695; nucleoside triphosphate pyrophosphatase: AOT96_21010.
- Cytosine => Uracil. Cytosine + H2O <=> Uracil + Ammonia (R00974, EC 3.5.4.1). Catalysed by cytosine/creatinine deaminase: AOT96_06660.
- Cytidine => CMP. ATP + Cytidine <=> ADP + CMP (R00513, EC 2.7.1.48). Catalysed by uridine kinase: AOT96_17315.
- CMP => Cytidine. CMP + H2O <=> Cytidine + Orthophosphate (R00511, EC 3.1.3.5). Catalysed by 5'-nucleotidase: AOT96_12130, AOT96_17645; 5'-nucleotidase: AOT96_17755.
- Cytidine => CMP. UTP + Cytidine <=> UDP + CMP (R00516). Catalysed by uridine kinase: AOT96_17315.
- CMP <=> CDP. ATP + CMP <=> ADP + CDP (R00512, EC 2.7.4.25). Catalysed by CMP/dCMP kinase: AOT96_26420.
- dCMP => Deoxycytidine. dCMP + H2O <=> Deoxycytidine + Orthophosphate (R01664, EC 3.1.3.5). Catalysed by 5'-nucleotidase: AOT96_12130, AOT96_17645; 5'-nucleotidase: AOT96_17755.
- dCMP <=> dCDP. ATP + dCMP <=> ADP + dCDP (R01665, EC 2.7.4.25). Catalysed by CMP/dCMP kinase: AOT96_26420.
- 2'-Deoxy-5-hydroxymethylcytidine-5'-diphosphate => 2'-Deoxy-5-hydroxymethylcytidine-5'-triphosphate. 2'-Deoxy-5-hydroxymethylcytidine-5'-diphosphate + ATP <=> 2'-Deoxy-5-hydroxymethylcytidine-5'-triphosphate + ADP (R00139, EC 2.7.4.6). Catalysed by nucleoside-diphosphate kinase: AOT96_29345.
- Deoxycytidine => Deoxyuridine. Deoxycytidine + H2O <=> Deoxyuridine + Ammonia (R02485, EC 3.5.4.5). Catalysed by cytidine deaminase: AOT96_20680.
- dCTP => dUTP. dCTP + H2O <=> dUTP + Ammonia (R02325, EC 3.5.4.13). Catalysed by dCTP deaminase: AOT96_16725.
- Cytidine => CMP. GTP + Cytidine <=> GDP + CMP (R00517, EC 2.7.1.48). Catalysed by uridine kinase: AOT96_17315.
- Cytidine => CMP. dATP + Cytidine <=> dADP + CMP (R01548). Catalysed by uridine kinase: AOT96_17315.
- Cytidine => Uridine. Cytidine + H2O <=> Uridine + Ammonia (R01878, EC 3.5.4.5). Catalysed by cytidine deaminase: AOT96_20680.
- Cytidine => CMP. dGTP + Cytidine <=> dGDP + CMP (R02091). Catalysed by uridine kinase: AOT96_17315.
- Cytidine => CMP. dCTP + Cytidine <=> dCDP + CMP (R02371). Catalysed by uridine kinase: AOT96_17315.
- Cytidine => CMP. dUTP + Cytidine <=> dUDP + CMP (R02372). Catalysed by uridine kinase: AOT96_17315.
- 5-Methylcytosine => Thymine. 5-Methylcytosine + H2O <=> Thymine + Ammonia (R01411, EC 3.5.4.1). Catalysed by cytosine/creatinine deaminase: AOT96_06660.

Modules complete in this genome:
- Pyrimidine ribonucleotide biosynthesis, UMP => UDP/UTP,CDP/CTP (M00052)
- Deoxyribonucleotide biosynthesis, ADP/GDP/CDP/UDP => dATP/dGTP/dCTP/dUTP (M00053)
- Pyrimidine deoxyribonucleotide biosynthesis, UDP => dTTP (M00938)
